Organism: Aquibium carbonis. Proteins placed by automatic annotation (unreviewed entries).

Other members. Genes: EJC49_03910 (A0A3R9YHC7)

Pathway: purine nucleoside salvage (purine metabolism) in Aquibium carbonis.
